AGORA2 Streptococcus dysgalactiae subsp equisimilis SK1250: Others
Organism: Streptococcus dysgalactiae subsp equisimilis SK1250
3 reactions and 6 genes.

reaction | equation | compartment | EC | gene rule | PMID
CHOLTMAL: Choline-TMA lyase | Choline → Acetaldehyde + trimethylamine | cytosol | 4.3.99.4 | - | -
TPRDPCOAS: triphosphoribosyl-dephospho-CoA synthase | ATP + Dephospho-CoA + H+ ⇌ Adenine + 2-(5-triphosphoribosyl)-3-dephospho-CoA | cytosol | - | upp or HMPREF9963_RS05295 or HMPREF9963_RS03505 or I6H74_RS03810 | -
TRDOXOX: Peptide-methionine thioredoxin-disulfide S-oxidoreductase | H2O + Peptide-L-methionine + Oxidized thioredoxin ⇌ Peptide-L-methionine (R)-S-oxide + Reduced thioredoxin | cytosol | - | HMPREF9963_RS07185 or HMPREF9963_RS08920 | -